Heme O biosynthesis in Silvanigrella paludirubra

Class: Porphyrin-containing compound metabolism. Proteins placed by automatic annotation (unreviewed entries).

Sub-pathway: heme O from protoheme
Step 1 of 1: heme o synthase (EC 2.5.1.141). Genes: cyoE (GCL60_07785, A0A6N6VXJ0)
  heme b + (2E,6E)-farnesyl diphosphate + H2O = Fe(II)-heme o + diphosphate [RHEA:28070]
